# Phytohormone action > abscisic acid > perception and signalling > signal transducer (RHA2)

Organism: Medicago truncatula
Source: MapMan bin assignment (PLAZA 5.0)

Genes assigned to this bin (1):
- Medtr1g109280

Identifier: 11.1.2.3
Parent bin: Phytohormone action > abscisic acid > perception and signalling
